EMBL GEMs Haemophilus somnus 2336: Pentose phosphate pathway
Organism: Haemophilus somnus 2336
12 reactions and 13 genes.
The model file names no subsystems; reactions are grouped by the subsystem or pathway that their identifiers have in BiGG, VMH, KEGG or MetaCyc, so a group may be only a fragment of its pathway.

1. 2-dehydro-3-deoxy-phosphogluconate aldolase (EDA), EC 4.1.2.55
   2-Dehydro-3-deoxy-D-gluconate 6-phosphate → Glyceraldehyde 3-phosphate + Pyruvate  (cytosol)
   Genes: HSM_RS02080 [WP_012341254_1]

2. Transaldolase (TALA), EC 2.2.1.2
   Glyceraldehyde 3-phosphate + Sedoheptulose 7-phosphate ⇌ D-Erythrose 4-phosphate + D-Fructose 6-phosphate  (cytosol)
   Genes: tal [WP_012341545_1]

3. Sedoheptulose 1,7-bisphosphate D-glyceraldehyde-3-phosphate-lyase (FBA3), EC 4.1.2.13
   Sedoheptulose 1,7-bisphosphate ⇌ Dihydroxyacetone phosphate + D-Erythrose 4-phosphate  (cytosol)
   Genes: fbaA [WP_012341566_1] or HSM_RS04200 [WP_012341634_1]

4. Transketolase (TKT2), EC 2.2.1.1
   D-Erythrose 4-phosphate + D-Xylulose 5-phosphate ⇌ D-Fructose 6-phosphate + Glyceraldehyde 3-phosphate  (cytosol)
   Genes: tkt [WP_012340792_1]

5. Transketolase (TKT1), EC 2.2.1.1
   Alpha-D-Ribose 5-phosphate + D-Xylulose 5-phosphate ⇌ Glyceraldehyde 3-phosphate + Sedoheptulose 7-phosphate  (cytosol)
   Genes: tkt [WP_012340792_1]

6. Phosphofructokinase (s7p) (PFK_3), EC 2.7.1.11
   ATP + Sedoheptulose 7-phosphate → ADP + H+ + Sedoheptulose 1,7-bisphosphate  (cytosol)
   Genes: pfkA [WP_011608642_1]

7. Beta-D-Glucose-6-phosphate NADP+ 1-oxoreductase (G6PBDH), EC 1.1.1.49
   NADP+ + Beta D glucose 6 phosphate → 6-phospho-D-glucono-1,5-lactone + H+ + NADPH  (cytosol)
   Genes: zwf [WP_011609796_1]

8. Glucose 6-phosphate dehydrogenase (G6PDH2r), EC 1.1.1.49
   D-Glucose 6-phosphate + NADP+ ⇌ 6-phospho-D-glucono-1,5-lactone + H+ + NADPH  (cytosol)
   Genes: zwf [WP_011609796_1]

9. 6-phosphogluconolactonase (PGL), EC 3.1.1.31
   6-phospho-D-glucono-1,5-lactone + H2O → 6-Phospho-D-gluconate + H+  (cytosol)
   Genes: pgl [WP_012340912_1]

10. Phosphogluconate dehydrogenase (GND), EC 1.1.1.44
   6-Phospho-D-gluconate + NADP+ → CO2 + NADPH + D-Ribulose 5-phosphate  (cytosol)
   Genes: gnd [WP_012340914_1]

11. Ribulose 5-phosphate 3-epimerase (RPE), EC 5.1.3.1
   D-Ribulose 5-phosphate ⇌ D-Xylulose 5-phosphate  (cytosol)
   Genes: rpe [WP_011608328_1] or HSM_RS10060 [WP_012341026_1]

12. Ribose-5-phosphate isomerase (RPI), EC 5.3.1.6
   Alpha-D-Ribose 5-phosphate ⇌ D-Ribulose 5-phosphate  (cytosol)
   Genes: rpiA [WP_012341063_1] or rpiB [WP_012341394_1]

Genes: HSM_RS02080, fbaA, HSM_RS04200, zwf, gnd, pfkA, pgl, rpe, HSM_RS10060, rpiA, rpiB, tal, tkt